Target: Mepe
Organism: Rattus norvegicus (translated from human by orthology)
Evidence: text mining, prediction, high-throughput screens or automatic expansion of pathway diagrams; not curated as such by hand
Identifier: A0A4X0WLY2

Text-mined or predicted regulation:
1. Tal1 induces transcription of Mepe [ExTRI; PMID 21312267]
2. Transcription factors without a cited paper, each regulates transcription of Mepe: A0A8I5ZMQ8, Foxa1, Gata2, Hnf4a [PAZAR, DoRothEA confidence D]